(R)-pantothenate biosynthesis in Helicobacter typhlonius

Class: Cofactor biosynthesis. Proteins placed by automatic annotation (unreviewed entries).

Sub-pathway: (R)-pantoate from 3-methyl-2-oxobutanoate
Step 1 of 2: 3-methyl-2-oxobutanoate hydroxymethyltransferase (EC 2.1.2.11). Genes: panB (LS75_000855, A0A099UF42)
  (6R)-5,10-methylene-5,6,7,8-tetrahydrofolate + 3-methyl-2-oxobutanoate + H2O = 2-dehydropantoate + (6S)-5,6,7,8-tetrahydrofolate [RHEA:11824]

Sub-pathway: beta-alanine from L-aspartate
Step 1 of 1: aspartate 1-decarboxylase (EC 4.1.1.11). Genes: panD (LS75_005775, A0A0S4PVI3)
  L-aspartate + H(+) = beta-alanine + CO2 [RHEA:19497]

Sub-pathway: (R)-pantothenate from (R)-pantoate and beta-alanine
Step 1 of 1: pantoate--beta-alanine ligase (AMP-forming) (EC 6.3.2.1). Genes: panC (LS75_004720, A0A099UGL3)
  (R)-pantoate + beta-alanine + ATP = (R)-pantothenate + AMP + diphosphate + H(+) [RHEA:10912]
